A KEGG organism pathway
Organism: Streptomyces nigrescens (Prokaryotes > Bacteria > Actinomycetota > Streptomyces)
Genes are placed on KEGG's reference pathway by orthology. The organism may not use every step.

Reactions:
  L-Tyrosine <=> 3-(4-Hydroxyphenyl)pyruvate. L-Tyrosine + 2-Oxoglutarate <=> 3-(4-Hydroxyphenyl)pyruvate + L-Glutamate (R00734, EC 2.6.1.1, 2.6.1.9). Catalysed by aspartate aminotransferase: HEK616_73830, HEK616_25910; histidinol-phosphate aminotransferase: pat (HEK616_69040), hisC (HEK616_14470), HEK616_16170.
  Prephenate => 3-(4-Hydroxyphenyl)pyruvate. Prephenate + NAD+ <=> 3-(4-Hydroxyphenyl)pyruvate + CO2 + NADH + H+ (R01728, EC 1.3.1.12). Catalysed by prephenate dehydrogenase: HEK616_51610, HEK616_17370, HEK616_29460.

Name of this pathway: Novobiocin biosynthesis - Streptomyces nigrescens
KEGG pathway snig00401
Class: Metabolism > Biosynthesis of other secondary metabolites
